GDP-alpha-D-mannose biosynthesis in Vireo altiloquus

Class: Nucleotide-sugar biosynthesis. Proteins placed by automatic annotation (unreviewed entries).

Sub-pathway: alpha-D-mannose 1-phosphate from D-fructose 6-phosphate
Step 1 of 2: mannose-6-phosphate isomerase (EC 5.3.1.8). Genes: Mpi (VIRALT_R11370, A0A7K5KYA9)
  D-mannose 6-phosphate = D-fructose 6-phosphate [RHEA:12356]
Step 2 of 2: phosphomannomutase (EC 5.4.2.8). Genes: Pmm2 (VIRALT_R08520, A0A7K5LB13), Pmm1 (VIRALT_R06283, A0A7K5LBE2)
  alpha-D-mannose 1-phosphate = D-mannose 6-phosphate [RHEA:11140]
